Isopentenyl diphosphate biosynthesis via DXP pathway in Natronosporangium hydrolyticum

Class: Isoprenoid biosynthesis. Proteins placed by automatic annotation (unreviewed entries).

Sub-pathway: isopentenyl diphosphate from 1-deoxy-D-xylulose 5-phosphate
Step 1 of 6: 1-deoxy-D-xylulose-5-phosphate reductoisomerase (EC 1.1.1.267). Genes: dxr (JQS43_18100, A0A895YG28)
  2-C-methyl-D-erythritol 4-phosphate + NADP(+) = 1-deoxy-D-xylulose 5-phosphate + NADPH + H(+) [RHEA:13717]
Step 2 of 6: 2-C-methyl-D-erythritol 4-phosphate cytidylyltransferase (EC 2.7.7.60). Genes: ispD (JQS43_01405, A0A895YKA6)
  2-C-methyl-D-erythritol 4-phosphate + CTP + H(+) = 4-CDP-2-C-methyl-D-erythritol + diphosphate [RHEA:13429]
Step 3 of 6: 4-(cytidine 5'-diphospho)-2-C-methyl-D-erythritol kinase (EC 2.7.1.148). Genes: ispE (JQS43_03530, A0A895YSK3)
  4-CDP-2-C-methyl-D-erythritol + ATP = 4-CDP-2-C-methyl-D-erythritol 2-phosphate + ADP + H(+) [RHEA:18437]
Step 4 of 6: 2-C-methyl-D-erythritol 2,4-cyclodiphosphate synthase (EC 4.6.1.12). Genes: ispF (JQS43_01410, A0A895YBD4)
  4-CDP-2-C-methyl-D-erythritol 2-phosphate = 2-C-methyl-D-erythritol 2,4-cyclic diphosphate + CMP [RHEA:23864]
Step 5 of 6: (E)-4-hydroxy-3-methylbut-2-enyl-diphosphate synthase (flavodoxin) (EC 1.17.7.3). Genes: ispG (JQS43_18090, A0A895Y6X3)
  (2E)-4-hydroxy-3-methylbut-2-enyl diphosphate + oxidized [flavodoxin] + H2O + 2 H(+) = 2-C-methyl-D-erythritol 2,4-cyclic diphosphate + reduced [flavodoxin] [RHEA:43604]
Step 6 of 6: 4-hydroxy-3-methylbut-2-enyl diphosphate reductase (EC 1.17.7.4). Genes: ispH (JQS43_20385, A0A895YCC3)
  dimethylallyl diphosphate + 2 oxidized [2Fe-2S]-[ferredoxin] + H2O = (2E)-4-hydroxy-3-methylbut-2-enyl diphosphate + 2 reduced [2Fe-2S]-[ferredoxin] + 2 H(+) [RHEA:24825]
  isopentenyl diphosphate + 2 oxidized [2Fe-2S]-[ferredoxin] + H2O = (2E)-4-hydroxy-3-methylbut-2-enyl diphosphate + 2 reduced [2Fe-2S]-[ferredoxin] + 2 H(+) [RHEA:24488]
